D-Glutamine and D-glutamate metabolism in unclassified Candidatus Gastranaerophilales (metagenomic species pangenome msp_1023)
Subsystem of Gut microbiome atlas model msp_1023, a genome-scale metabolic model of unclassified Candidatus Gastranaerophilales (metagenomic species pangenome msp_1023). It holds 3 reactions.
The model file names no subsystems; reactions are grouped by the subsystem or pathway that their identifiers have in BiGG, VMH, KEGG or MetaCyc, so a group may be only a fragment of its pathway.

1. L-Glutamate racemase, EC 5.1.1.3
   L-Glutamate ⇌ D-Glutamate  (cytosol)

2. UDP-N-acetylmuramoyl-L-alanine:D-glutamate ligase(ADP-forming), EC 6.3.2.9
   ATP + D-Glutamate + UDP-N-acetylmuramoyl-L-alanine → ADP + Phosphate + H+ + UDP-N-acetylmuramoyl-L-alanyl-D-glutamate  (cytosol)

3. UDP-N-acetylmuramate:L-alanine ligase (ADP-forming), EC 6.3.2.8
   ATP + L-Alanine + UDP-MurNAc → ADP + Phosphate + H+ + UDP-N-acetylmuramoyl-L-alanine  (cytosol)